Biosynthesis of unsaturated fatty acids - Nonlabens ulvanivorans
KEGG pathway nul01040
Organism: Nonlabens ulvanivorans (Prokaryotes > Bacteria > Bacteroidota > Nonlabens)
The steps and any description are KEGG's general ones. This genome's genes are matched to them by orthology.
Only part of this genome's gene assignments is listed here.
Class: Metabolism > Lipid metabolism

## Reactions
  (6Z,9Z,12Z,15Z,18Z,21Z)-Tetracosahexaenoyl-CoA => (2E,6Z,9Z,12Z,15Z,18Z,21Z)-Tetracosaheptaenoyl-CoA. (6Z,9Z,12Z,15Z,18Z,21Z)-Tetracosahexaenoyl-CoA + Oxygen <=> (2E,6Z,9Z,12Z,15Z,18Z,21Z)-Tetracosaheptaenoyl-CoA + Hydrogen peroxide (R07934, EC 1.3.3.6). Catalysed by acyl-CoA oxidase: R1T42_01535.
  (6Z,9Z,12Z,15Z,18Z)-Tetracosapentaenoyl-CoA => (2E,6Z,9Z,12Z,15Z,18Z)-Tetracosahexaenoyl-CoA. (6Z,9Z,12Z,15Z,18Z)-Tetracosapentaenoyl-CoA + Oxygen <=> (2E,6Z,9Z,12Z,15Z,18Z)-Tetracosahexaenoyl-CoA + Hydrogen peroxide (R07950, EC 1.3.3.6). Catalysed by acyl-CoA oxidase: R1T42_01535.
  Octadecanoyl-[acyl-carrier protein] => Oleoyl-[acyl-carrier protein]. Octadecanoyl-[acyl-carrier protein] + 2 Reduced ferredoxin + Oxygen + 2 H+ <=> Oleoyl-[acyl-carrier protein] + 2 Oxidized ferredoxin + 2 H2O (R03370, EC 1.14.19.2). Catalysed by acyl-[acyl-carrier protein] desaturase: R1T42_12545.
  Stearoyl-CoA => Oleoyl-CoA. Stearoyl-CoA + 2 Ferrocytochrome b5 + Oxygen + 2 H+ <=> Oleoyl-CoA + 2 Ferricytochrome b5 + 2 H2O (R02222, EC 1.14.19.1). Catalysed by stearoyl-CoA desaturase (Delta-9 desaturase): R1T42_04665.
  Palmitoyl-CoA => Palmitoleoyl-CoA. Palmitoyl-CoA + 2 Ferrocytochrome b5 + Oxygen + 2 H+ <=> Palmitoleoyl-CoA + 2 Ferricytochrome b5 + 2 H2O (R12173, EC 1.14.19.1). Catalysed by stearoyl-CoA desaturase (Delta-9 desaturase): R1T42_04665.
